# Seita.9G301000 targets

Organism: Setaria italica
Source: PlantRegMap
Method: promoter scan with the factor's binding motif, no further support

Genes with the motif in their promoter (426):
Seita.5G256000, Seita.2G166800, Seita.5G230700, Seita.7G089900, Seita.5G248100, Seita.5G132600, Seita.1G165000, Seita.2G213000, Seita.3G217400, Seita.3G248000, Seita.2G431500, Seita.9G404700, Seita.5G405300, Seita.4G161600, Seita.3G232800, Seita.3G250400, Seita.8G166700, Seita.3G351100, Seita.9G335000, Seita.1G051800, Seita.1G071200, Seita.1G186100, Seita.5G364200, Seita.7G061700, Seita.6G060500,
Seita.5G150400, Seita.3G231100, Seita.1G289800, Seita.5G369800, Seita.2G016700, Seita.2G165400, Seita.5G189700, Seita.1G010100, Seita.8G056600, Seita.2G101700, Seita.6G086600, Seita.6G078900, Seita.7G108000, Seita.6G061000, Seita.7G078100, Seita.6G148500, Seita.2G352000, Seita.5G243300, Seita.5G027000, Seita.5G335300, Seita.1G094000, Seita.8G075300, Seita.5G335100, Seita.2G213700, Seita.4G137500,
Seita.9G295700, Seita.8G144200, Seita.2G089100, Seita.4G144200, Seita.6G132200, Seita.3G324300, Seita.8G199100, Seita.5G397100, Seita.8G188200, Seita.9G567100, Seita.9G181600, Seita.3G382700, Seita.9G303800, Seita.6G226800, Seita.5G412400, Seita.7G157700, Seita.3G287400, Seita.1G372100, Seita.1G347200, Seita.7G149800, Seita.1G081600, Seita.9G304200, Seita.5G228800, Seita.9G535500, Seita.4G258000,
Seita.5G046200, Seita.8G248600, Seita.7G041300, Seita.9G336300, Seita.1G344600, Seita.6G183100, Seita.3G014800, Seita.9G171100, Seita.7G162100, Seita.3G333500, Seita.9G078500, Seita.6G205900, Seita.2G230200, Seita.4G234300, Seita.9G573800, Seita.2G230100, Seita.7G308400, Seita.2G061300, Seita.9G040500, Seita.1G019900, Seita.2G129100, Seita.9G461200, Seita.1G142800, Seita.7G120000, Seita.5G036400,
Seita.9G176000, Seita.7G265000, Seita.5G137200, Seita.5G134100, Seita.7G194000, Seita.5G446900, Seita.7G114500, Seita.7G264900, Seita.5G409600, Seita.6G209400, Seita.5G017400, Seita.7G148000, Seita.9G506500, Seita.1G071400, Seita.5G219900, Seita.1G008300, Seita.5G136200, Seita.4G075500, Seita.7G179400, Seita.2G157000, Seita.3G180400, Seita.3G289600, Seita.9G168000, Seita.6G013100, Seita.8G195200,
Seita.2G106100, Seita.5G303400, Seita.7G137400, Seita.5G308200, Seita.2G053900, Seita.7G128400, Seita.7G282000, Seita.5G191100, Seita.5G275000, Seita.1G165100, Seita.5G083500, Seita.9G495000, Seita.6G182400, Seita.6G243700, Seita.1G119800, Seita.4G015000, Seita.9G241900, Seita.1G350400, Seita.3G370500, Seita.9G308800, Seita.2G174000, Seita.3G164900, Seita.9G565900, Seita.8G249900, Seita.4G199800,
Seita.5G081800, Seita.2G040200, Seita.6G184200, Seita.8G125200, Seita.9G375500, Seita.9G280000, Seita.8G177800, Seita.5G145300, Seita.2G216000, Seita.7G223600, Seita.3G276600, Seita.6G043300, Seita.8G232400, Seita.1G219900, Seita.1G326700, Seita.9G482300, Seita.2G113600, Seita.4G235700, Seita.9G298500, Seita.6G113500, Seita.9G567200, Seita.4G133300, Seita.1G311600, Seita.9G174700, Seita.4G174700,
Seita.8G118300, Seita.7G084300, Seita.4G214600, Seita.9G030400, Seita.7G280600, Seita.9G298400, Seita.9G179700, Seita.2G119600, Seita.9G143800, Seita.1G380300, Seita.1G169500, Seita.2G292200, Seita.9G110300, Seita.4G010700, Seita.6G144100, Seita.4G147400, Seita.4G034100, Seita.5G016600, Seita.9G375900, Seita.3G183700, Seita.5G031000, Seita.9G189200, Seita.7G135300, Seita.9G544500, Seita.6G077100,
Seita.8G076500, Seita.6G097600, Seita.2G337800, Seita.5G107000, Seita.5G016700, Seita.7G311200, Seita.6G133000, Seita.7G078000, Seita.8G240000, Seita.9G429900, Seita.9G349700, Seita.5G069500, Seita.9G135100, Seita.8G057300, Seita.1G050300, Seita.3G159400, Seita.9G536300, Seita.1G287300, Seita.2G256900, Seita.1G317800, Seita.9G125900, Seita.3G229600, Seita.3G283600, Seita.4G134400, Seita.2G438100,
Seita.2G366400, Seita.5G020400, Seita.7G281000, Seita.8G058400, Seita.4G136800, Seita.9G059200, Seita.6G224300, Seita.5G213900, Seita.5G189200, Seita.1G298400, Seita.3G300500, Seita.7G135200, Seita.5G017000, Seita.7G041100, Seita.5G029800, Seita.3G075200, Seita.8G231000, Seita.2G239300, Seita.4G241600, Seita.8G241900, Seita.5G049700, Seita.5G161300, Seita.1G288700, Seita.8G067200, Seita.7G325800,
Seita.6G188800, Seita.7G312700, Seita.6G208800, Seita.5G466600, Seita.2G438400, Seita.2G102300, Seita.1G115000, Seita.9G418000, Seita.4G203800, Seita.6G011800, Seita.2G413000, Seita.9G331100, Seita.2G418300, Seita.1G380200, Seita.9G142500, Seita.3G012500, Seita.2G152700, Seita.3G407400, Seita.2G199000, Seita.1G039700, Seita.3G096200, Seita.3G107700, Seita.1G118300, Seita.5G412300, Seita.1G290400,
Seita.9G123000, Seita.9G536200, Seita.3G317100, Seita.5G203000, Seita.3G092000, Seita.1G372900, Seita.9G196700, Seita.6G224700, Seita.2G240400, Seita.4G138500, Seita.6G189400, Seita.2G275800, Seita.9G217000, Seita.2G394400, Seita.5G215800, Seita.5G426800, Seita.4G213700, Seita.2G186900, Seita.3G349400, Seita.8G215900, Seita.5G470800, Seita.5G215100, Seita.4G180400, Seita.4G286400, Seita.4G061000,
Seita.5G185400, Seita.1G068200, Seita.3G323400, Seita.1G117400, Seita.2G254100, Seita.9G104800, Seita.9G288900, Seita.5G047600, Seita.5G292300, Seita.2G284600, Seita.9G318600, Seita.9G558000, Seita.1G135600, Seita.5G239100, Seita.3G079300, Seita.8G096300, Seita.9G083400, Seita.8G150500, Seita.2G298800, Seita.2G226000, Seita.9G023100, Seita.9G230300, Seita.7G162800, Seita.7G122600, Seita.2G026100,
Seita.3G107600, Seita.4G205500, Seita.6G010800, Seita.5G228200, Seita.4G223500, Seita.5G183300, Seita.2G300100, Seita.2G406000, Seita.3G213600, Seita.6G211500, Seita.2G338000, Seita.3G342200, Seita.3G339300, Seita.3G390500, Seita.1G193700, Seita.8G073100, Seita.8G187000, Seita.8G118400, Seita.6G023600, Seita.5G235600, Seita.8G039000, Seita.9G292100, Seita.2G400400, Seita.9G280800, Seita.1G152000,
Seita.2G243300, Seita.1G153400, Seita.8G179800, Seita.1G001800, Seita.7G028400, Seita.2G230400, Seita.5G263400, Seita.4G104900, Seita.5G312700, Seita.1G112600, Seita.8G087700, Seita.9G531300, Seita.9G214500, Seita.3G000700, Seita.9G391100, Seita.9G367400, Seita.3G252400, Seita.1G045700, Seita.8G166200, Seita.5G309200, Seita.3G150900, Seita.6G002100, Seita.1G345000, Seita.2G344800, Seita.4G114900,
Seita.6G003500, Seita.7G266700, Seita.8G038500, Seita.1G125700, Seita.4G144300, Seita.2G395300, Seita.1G376200, Seita.9G234100, Seita.7G154200, Seita.1G226500, Seita.9G324800, Seita.4G031400, Seita.3G086500, Seita.5G362600, Seita.1G317700, Seita.8G004500, Seita.2G023200, Seita.1G037700, Seita.3G339400, Seita.2G162200, Seita.2G430100, Seita.2G089900, Seita.7G043400, Seita.2G186200, Seita.4G147600,
Seita.9G349300, Seita.2G000400, Seita.1G188200, Seita.4G137100, Seita.3G003100, Seita.9G147700, Seita.3G313400, Seita.9G154400, Seita.5G219400, Seita.2G261200, Seita.5G250400, Seita.6G162400, Seita.2G219200, Seita.9G372900, Seita.3G057200, Seita.2G440100, Seita.8G123900, Seita.5G378400, Seita.6G246300, Seita.5G389900, Seita.1G251100, Seita.8G251300, Seita.6G082800, Seita.9G222800, Seita.2G275900,
Seita.6G012500
